Transport reactions in the metabolic network rhea_DANRE of Danio rerio (Zebrafish) (Brachydanio rerio)

- H(+) (translocated) [generic compartment 1] <=> H(+) (translocated) [generic compartment 2]. Genes: tmem175 or slc25a8 or otop1 or sting1
- glycocholate [generic compartment 1] <=> glycocholate [generic compartment 2]. Genes: slc51a
- L-glutamine [generic compartment 1] <=> L-glutamine [generic compartment 2]. Genes: slc38a9
- Na(+) [generic compartment 1] + L-glutamine [generic compartment 1] <=> Na(+) [generic compartment 2] + L-glutamine [generic compartment 2]. Genes: slc38a2 or slc38a7
- Na(+) [generic compartment 1] + glycine [generic compartment 1] <=> Na(+) [generic compartment 2] + glycine [generic compartment 2]. Genes: slc38a2
- glycine [generic compartment 1] <=> glycine [generic compartment 2]. Genes: slc25a38a or slc25a38b
- glutathione [generic compartment 1] <=> glutathione [generic compartment 2]. Genes: slc25a39 or slc25a40
- hydrogencarbonate [generic compartment 1] <=> hydrogencarbonate [generic compartment 2]. Genes: cftr
- hydrogencarbonate [generic compartment 1] + chloride [generic compartment 2] <=> hydrogencarbonate [generic compartment 2] + chloride [generic compartment 1]. Genes: slc4a3
- L-histidine [generic compartment 1] + Na(+) [generic compartment 1] <=> L-histidine [generic compartment 2] + Na(+) [generic compartment 2]. Genes: slc38a2
- L-histidine [generic compartment 1] + Na(+) [generic compartment 1] + L-arginine [generic compartment 2] <=> L-histidine [generic compartment 2] + Na(+) [generic compartment 2] + L-arginine [generic compartment 1]. Genes: slc7a6
- H(+) (translocated) [generic compartment 1] + K(+) [generic compartment 2] <=> H(+) (translocated) [generic compartment 2] + K(+) [generic compartment 1]. Genes: slc17a6b or slc17a6a or letm1
- K(+) [generic compartment 1] <=> K(+) [generic compartment 2]. Genes: chrna1 or p2rx4a or trpm5 or kcnma1a or KCNKD_DANRE or tmem175 or tmem38a or tmem38b
- (S)-lactate [generic compartment 1] + Na(+) [generic compartment 1] <=> (S)-lactate [generic compartment 2] + Na(+) [generic compartment 2]. Genes: slc5a12
- (S)-lactate [generic compartment 1] + 2 Na(+) [generic compartment 1] <=> (S)-lactate [generic compartment 2] + 2 Na(+) [generic compartment 2]. Genes: slc5a8l
- Na(+) [generic compartment 1] + L-methionine [generic compartment 1] <=> Na(+) [generic compartment 2] + L-methionine [generic compartment 2]. Genes: slc38a2
- glutaconyl-CoA decarboxylase: Na(+) [generic compartment 1] <=> Na(+) [generic compartment 2]. Genes: chrna1 or grid2 or grik2 or p2rx4a or scn4aa or scn4ab or tpcn2 or trpm2 or trpm5. EC 7.2.4.5
- Ca(2+) [generic compartment 1] + 4 Na(+) [generic compartment 2] + K(+) [generic compartment 1] <=> Ca(2+) [generic compartment 2] + 4 Na(+) [generic compartment 1] + K(+) [generic compartment 2]. Genes: slc24a5
- Na(+) [generic compartment 1] + 2 chloride [generic compartment 1] + K(+) [generic compartment 1] <=> Na(+) [generic compartment 2] + 2 chloride [generic compartment 2] + K(+) [generic compartment 2]. Genes: slc12a2
- nitrate [generic compartment 1] <=> nitrate [generic compartment 2]. Genes: slc5a8l
- L-ornithine [generic compartment 1] <=> L-ornithine [generic compartment 2]. Genes: slc7a2
- heme b [generic compartment 1] <=> heme b [generic compartment 2]. Genes: flvcr2a or Mfsd7c-b or slc48a1b or slc48a1a
- Na(+) [generic compartment 1] + L-phenylalanine [generic compartment 1] <=> Na(+) [generic compartment 2] + L-phenylalanine [generic compartment 2]. Genes: slc38a2
- L-phenylalanine [generic compartment 1] <=> L-phenylalanine [generic compartment 2]. Genes: slc16a10
- 3 Na(+) [generic compartment 1] + phosphate [generic compartment 1] <=> 3 Na(+) [generic compartment 2] + phosphate [generic compartment 2]. Genes: slc17a6b or slc17a6a or slc17a8
- propanoate [generic compartment 1] + Na(+) [generic compartment 1] <=> propanoate [generic compartment 2] + Na(+) [generic compartment 2]. Genes: slc5a12
- L-proline [generic compartment 1] + Na(+) [generic compartment 1] <=> L-proline [generic compartment 2] + Na(+) [generic compartment 2]. Genes: slc38a2
- prostaglandin E2 [generic compartment 1] <=> prostaglandin E2 [generic compartment 2]. Genes: slc51a
- pyruvate [generic compartment 1] + 2 Na(+) [generic compartment 1] <=> pyruvate [generic compartment 2] + 2 Na(+) [generic compartment 2]. Genes: slc5a8l
- pyruvate [generic compartment 1] + Na(+) [generic compartment 1] <=> pyruvate [generic compartment 2] + Na(+) [generic compartment 2]. Genes: slc5a12
- riboflavin [generic compartment 1] <=> riboflavin [generic compartment 2]. Genes: slc52a3-1 or slc52a3-2b
- Na(+) [generic compartment 1] + L-serine [generic compartment 1] <=> Na(+) [generic compartment 2] + L-serine [generic compartment 2]. Genes: slc38a2
- L-threonine [generic compartment 1] + Na(+) [generic compartment 1] <=> L-threonine [generic compartment 2] + Na(+) [generic compartment 2]. Genes: slc38a2
- L-thyroxine [generic compartment 1] <=> L-thyroxine [generic compartment 2]. Genes: slc16a10 or slc16a2
- 3,3',5-triiodo-L-thyronine [generic compartment 1] <=> 3,3',5-triiodo-L-thyronine [generic compartment 2]. Genes: slc16a10 or slc16a2
- UDP-alpha-D-glucuronate [generic compartment 1] + UMP [generic compartment 2] <=> UDP-alpha-D-glucuronate [generic compartment 2] + UMP [generic compartment 1]. Genes: slc35a5
- UDP-N-acetyl-alpha-D-galactosamine [generic compartment 1] + UMP [generic compartment 2] <=> UDP-N-acetyl-alpha-D-galactosamine [generic compartment 2] + UMP [generic compartment 1]. Genes: slc35a5
- UDP-N-acetyl-alpha-D-glucosamine [generic compartment 1] + UMP [generic compartment 2] <=> UDP-N-acetyl-alpha-D-glucosamine [generic compartment 2] + UMP [generic compartment 1]. Genes: slc35a5
- Zn(2+) [generic compartment 1] <=> Zn(2+) [generic compartment 2]. Genes: slc39a1 or slc39a5 or slc39a6 or slc39a7 or slc39a9 or slc39a10 or slc39a13 or tmem163a or tmem163b or slc30a7
- Na(+) [generic compartment 1] + L-glutamine [generic compartment 1] + L-arginine [generic compartment 2] <=> Na(+) [generic compartment 2] + L-glutamine [generic compartment 2] + L-arginine [generic compartment 1]. Genes: slc7a6
- Na(+) [generic compartment 1] + L-methionine [generic compartment 1] + L-arginine [generic compartment 2] <=> Na(+) [generic compartment 2] + L-methionine [generic compartment 2] + L-arginine [generic compartment 1]. Genes: slc7a6
- Na(+) [generic compartment 1] + L-cysteine [generic compartment 1] + L-arginine [generic compartment 2] <=> Na(+) [generic compartment 2] + L-cysteine [generic compartment 2] + L-arginine [generic compartment 1]. Genes: slc7a6
- L-leucine [generic compartment 1] + Na(+) [generic compartment 1] + L-arginine [generic compartment 2] <=> L-leucine [generic compartment 2] + Na(+) [generic compartment 2] + L-arginine [generic compartment 1]. Genes: slc7a6
- estrone 3-sulfate [generic compartment 1] <=> estrone 3-sulfate [generic compartment 2]. Genes: slc51a
- cis-aconitate [generic compartment 1] + citrate [generic compartment 2] <=> cis-aconitate [generic compartment 2] + citrate [generic compartment 1]. Genes: slc25a1a or slc25a1b
- iodide [generic compartment 1] <=> iodide [generic compartment 2]. Genes: slc5a8l
- 5-oxo-L-proline [generic compartment 1] + 2 Na(+) [generic compartment 1] <=> 5-oxo-L-proline [generic compartment 2] + 2 Na(+) [generic compartment 2]. Genes: slc5a8l
- tauroursodeoxycholate [generic compartment 1] <=> tauroursodeoxycholate [generic compartment 2]. Genes: slc51a
- glycoursodeoxycholate [generic compartment 1] <=> glycoursodeoxycholate [generic compartment 2]. Genes: slc51a
- taurodeoxycholate [generic compartment 1] <=> taurodeoxycholate [generic compartment 2]. Genes: slc51a
- L-glutamate [generic compartment 1] <=> L-glutamate [generic compartment 2]. Genes: ttyh3b or slc17a6b or slc17a6a or slc17a8
- phosphate [generic compartment 1] <=> phosphate [generic compartment 2]. Genes: slc25a8 or slc17a6b or slc17a6a
- taurocholate [generic compartment 1] <=> taurocholate [generic compartment 2]. Genes: slc51a
- thiamine diphosphate [generic compartment 1] <=> thiamine diphosphate [generic compartment 2]. Genes: slc44a4
- guanidinoacetate [generic compartment 1] <=> guanidinoacetate [generic compartment 2]. Genes: slc16a12
- nicotinate [generic compartment 1] + Na(+) [generic compartment 1] <=> nicotinate [generic compartment 2] + Na(+) [generic compartment 2]. Genes: slc5a12
- a 1,2-diacyl-sn-glycero-3-phosphocholine [generic compartment 1] <=> a 1,2-diacyl-sn-glycero-3-phosphocholine [generic compartment 2]. Genes: clptm1l or mttp or tmem41b or vmp1
- a 1,2-diacyl-sn-glycero-3-phospho-L-serine [generic compartment 1] <=> a 1,2-diacyl-sn-glycero-3-phospho-L-serine [generic compartment 2]. Genes: tmem41b or vmp1
- a 1,2-diacyl-sn-glycero-3-phospho-(1D-myo-inositol) [generic compartment 1] <=> a 1,2-diacyl-sn-glycero-3-phospho-(1D-myo-inositol) [generic compartment 2]. Genes: clptm1l
- a 1,2-diacyl-sn-glycero-3-phosphoethanolamine [generic compartment 1] <=> a 1,2-diacyl-sn-glycero-3-phosphoethanolamine [generic compartment 2]. Genes: clptm1l or mttp or tmem41b or vmp1
- a cholesterol ester [generic compartment 1] <=> a cholesterol ester [generic compartment 2]. Genes: mttp
- a triacyl-sn-glycerol [generic compartment 1] <=> a triacyl-sn-glycerol [generic compartment 2]. Genes: mttp
- a long-chain fatty acid [generic compartment 1] <=> a long-chain fatty acid [generic compartment 2]. Genes: slc25a8
- Na(+) [generic compartment 1] + 1-(4Z,7Z,10Z,13Z,16Z,19Z-docosahexaenoyl)-sn-glycero-3-phosphocholine [generic compartment 1] <=> Na(+) [generic compartment 2] + 1-(4Z,7Z,10Z,13Z,16Z,19Z-docosahexaenoyl)-sn-glycero-3-phosphocholine [generic compartment 2]. Genes: mfsd2aa or mfsd2ab
- a 1-acyl-sn-glycero-3-phosphoethanolamine [generic compartment 1] + Na(+) [generic compartment 1] <=> a 1-acyl-sn-glycero-3-phosphoethanolamine [generic compartment 2] + Na(+) [generic compartment 2]. Genes: mfsd2aa or mfsd2ab
- a 1-acyl-sn-glycero-3-phosphocholine [generic compartment 1] + Na(+) [generic compartment 1] <=> a 1-acyl-sn-glycero-3-phosphocholine [generic compartment 2] + Na(+) [generic compartment 2]. Genes: mfsd2aa or mfsd2ab
- N-(hexadecanoyl)-sphing-4-enine-1-phosphate [generic compartment 1] <=> N-(hexadecanoyl)-sphing-4-enine-1-phosphate [generic compartment 2]. Genes: cptp
- N-(9Z-octadecenoyl)-sphing-4-enine-1-phosphate [generic compartment 1] <=> N-(9Z-octadecenoyl)-sphing-4-enine-1-phosphate [generic compartment 2]. Genes: cptp
- N-hexadecanoylsphing-4-enine [generic compartment 1] <=> N-hexadecanoylsphing-4-enine [generic compartment 2]. Genes: cert
- 2 hydrogencarbonate [generic compartment 1] + Zn(2+) [generic compartment 1] <=> 2 hydrogencarbonate [generic compartment 2] + Zn(2+) [generic compartment 2]. Genes: slc39a14
- 2 hydrogencarbonate [generic compartment 1] + Cd(2+) [generic compartment 1] <=> 2 hydrogencarbonate [generic compartment 2] + Cd(2+) [generic compartment 2]. Genes: slc39a14
- 2 hydrogencarbonate [generic compartment 1] + Mn(2+) [generic compartment 1] <=> 2 hydrogencarbonate [generic compartment 2] + Mn(2+) [generic compartment 2]. Genes: slc39a14
- 2 hydrogencarbonate [generic compartment 1] + Fe(2+) [generic compartment 1] <=> 2 hydrogencarbonate [generic compartment 2] + Fe(2+) [generic compartment 2]. Genes: slc39a14
- dehydroepiandrosterone 3-sulfate [generic compartment 1] <=> dehydroepiandrosterone 3-sulfate [generic compartment 2]. Genes: slc51a
- Na(+) [generic compartment 1] + acetoacetate [generic compartment 1] <=> Na(+) [generic compartment 2] + acetoacetate [generic compartment 2]. Genes: slc5a12
- sphinganine 1-phosphate [generic compartment 1] <=> sphinganine 1-phosphate [generic compartment 2]. Genes: spns2
- sphing-4-enine 1-phosphate [generic compartment 1] <=> sphing-4-enine 1-phosphate [generic compartment 2]. Genes: spns2
- 3,3',5'-triiodo-L-thyronine [generic compartment 1] <=> 3,3',5'-triiodo-L-thyronine [generic compartment 2]. Genes: slc16a2
- S-adenosyl-L-homocysteine [generic compartment 1] + S-adenosyl-L-methionine [generic compartment 2] <=> S-adenosyl-L-homocysteine [generic compartment 2] + S-adenosyl-L-methionine [generic compartment 1]. Genes: slc25a26
- ATP [generic compartment 1] + Mg(2+) [generic compartment 1] + phosphate [generic compartment 2] <=> ATP [generic compartment 2] + Mg(2+) [generic compartment 2] + phosphate [generic compartment 1]. Genes: slc25a24
- H(+) (translocated) [generic compartment 1] + ADP [generic compartment 1] + phosphate [generic compartment 2] <=> H(+) (translocated) [generic compartment 2] + ADP [generic compartment 2] + phosphate [generic compartment 1]. Genes: slc25a24
- monodehydro-L-ascorbate radical [generic compartment 1] + L-ascorbate [generic compartment 2] <=> monodehydro-L-ascorbate radical [generic compartment 2] + L-ascorbate [generic compartment 1]. Genes: cybrd1
- 2 Na(+) [generic compartment 1] + Mg(2+) [generic compartment 2] <=> 2 Na(+) [generic compartment 2] + Mg(2+) [generic compartment 1]. Genes: slc41a1
- (S)-malate [generic compartment 1] <=> (S)-malate [generic compartment 2]. Genes: slc25a8
- L-tyrosine [generic compartment 1] <=> L-tyrosine [generic compartment 2]. Genes: slc16a10 or slc38a9
- L-tryptophan [generic compartment 1] <=> L-tryptophan [generic compartment 2]. Genes: slc16a10
- 1-(9Z-octadecenoyl)-sn-glycero-3-phosphocholine [generic compartment 1] + Na(+) [generic compartment 1] <=> 1-(9Z-octadecenoyl)-sn-glycero-3-phosphocholine [generic compartment 2] + Na(+) [generic compartment 2]. Genes: mfsd2aa or mfsd2ab
- 1-hexadecanoyl-sn-glycero-3-phosphocholine [generic compartment 1] + Na(+) [generic compartment 1] <=> 1-hexadecanoyl-sn-glycero-3-phosphocholine [generic compartment 2] + Na(+) [generic compartment 2]. Genes: mfsd2aa or mfsd2ab
- L-lysine [generic compartment 1] <=> L-lysine [generic compartment 2]. Genes: slc7a2
- L-leucine [generic compartment 1] + Na(+) [generic compartment 1] <=> L-leucine [generic compartment 2] + Na(+) [generic compartment 2]. Genes: slc38a2
- L-leucine [generic compartment 1] <=> L-leucine [generic compartment 2]. Genes: slc38a9
- D-glucose 6-phosphate [generic compartment 1] + phosphate [generic compartment 2] <=> D-glucose 6-phosphate [generic compartment 2] + phosphate [generic compartment 1]. Genes: slc37a2
- D-glucose [generic compartment 1] <=> D-glucose [generic compartment 2]. Genes: slc2a10 or slc2a12
- L-aspartate [generic compartment 1] <=> L-aspartate [generic compartment 2]. Genes: slc25a8
- choline [generic compartment 1] <=> choline [generic compartment 2]. Genes: flvcr2a or Mfsd7c-b
- H(+) (translocated) [generic compartment 1] + methotrexate [generic compartment 1] <=> H(+) (translocated) [generic compartment 2] + methotrexate [generic compartment 2]. Genes: slc46a1
- H(+) (translocated) [generic compartment 1] + (6S)-5-methyl-5,6,7,8-tetrahydrofolate [generic compartment 1] <=> H(+) (translocated) [generic compartment 2] + (6S)-5-methyl-5,6,7,8-tetrahydrofolate [generic compartment 2]. Genes: slc46a1
- H(+) (translocated) [generic compartment 1] + pemetrexed [generic compartment 1] <=> H(+) (translocated) [generic compartment 2] + pemetrexed [generic compartment 2]. Genes: slc46a1
- AMP [generic compartment 1] + phosphate [generic compartment 2] <=> AMP [generic compartment 2] + phosphate [generic compartment 1]. Genes: slc25a24
- L-homoarginine [generic compartment 1] <=> L-homoarginine [generic compartment 2]. Genes: slc7a2
- a 6-(alpha-D-glucosaminyl)-1-(1,2-diacyl-sn-glycero-3-phospho)-1D-myo-inositol [generic compartment 1] <=> a 6-(alpha-D-glucosaminyl)-1-(1,2-diacyl-sn-glycero-3-phospho)-1D-myo-inositol [generic compartment 2]. Genes: clptm1l
- 6-(alpha-D-glucosaminyl)-(1-octadecanoyl,2-(9Z)-octadecenoyl-sn-glycero-3-phospho)-1D-myo-inositol [generic compartment 1] <=> 6-(alpha-D-glucosaminyl)-(1-octadecanoyl,2-(9Z)-octadecenoyl-sn-glycero-3-phospho)-1D-myo-inositol [generic compartment 2]. Genes: clptm1l
- CDP [generic compartment 1] + CDP-L-ribitol [generic compartment 2] <=> CDP [generic compartment 2] + CDP-L-ribitol [generic compartment 1]. Genes: slc35a4
- 3,3'-diiodo-L-thyronine [generic compartment 1] <=> 3,3'-diiodo-L-thyronine [generic compartment 2]. Genes: slc16a2
- taurochenodeoxycholate [generic compartment 1] <=> taurochenodeoxycholate [generic compartment 2]. Genes: slc51a
- glycodeoxycholate [generic compartment 1] <=> glycodeoxycholate [generic compartment 2]. Genes: slc51a
- 2 H(+) (translocated) [generic compartment 1] + ATP [generic compartment 1] + phosphate [generic compartment 2] <=> 2 H(+) (translocated) [generic compartment 2] + ATP [generic compartment 2] + phosphate [generic compartment 1]. Genes: slc25a24
- 2 H(+) (translocated) [generic compartment 1] + Ca(2+) [generic compartment 2] <=> 2 H(+) (translocated) [generic compartment 2] + Ca(2+) [generic compartment 1]. Genes: letm1
- oxalate [generic compartment 1] + chloride [generic compartment 2] <=> oxalate [generic compartment 2] + chloride [generic compartment 1]. Genes: slc26a5
- citrate [generic compartment 1] + D-threo-isocitrate [generic compartment 2] <=> citrate [generic compartment 2] + D-threo-isocitrate [generic compartment 1]. Genes: slc25a1a or slc25a1b
- citrate [generic compartment 1] + trans-aconitate [generic compartment 2] <=> citrate [generic compartment 2] + trans-aconitate [generic compartment 1]. Genes: slc25a1a or slc25a1b
- citrate [generic compartment 1] + maleate [generic compartment 2] <=> citrate [generic compartment 2] + maleate [generic compartment 1]. Genes: slc25a1a or slc25a1b
- 2 H(+) (translocated) [generic compartment 1] + Zn(2+) [generic compartment 2] <=> 2 H(+) (translocated) [generic compartment 2] + Zn(2+) [generic compartment 1]. Genes: slc30a5 or slc30a9
- ADP [generic compartment 1] + CoA [generic compartment 2] <=> ADP [generic compartment 2] + CoA [generic compartment 1]. Genes: slc25a42
- 3'-dephospho-CoA [generic compartment 1] + ADP [generic compartment 2] <=> 3'-dephospho-CoA [generic compartment 2] + ADP [generic compartment 1]. Genes: slc25a42
- adenosine 3',5'-bisphosphate [generic compartment 1] + ADP [generic compartment 2] <=> adenosine 3',5'-bisphosphate [generic compartment 2] + ADP [generic compartment 1]. Genes: slc25a42
- ADP [generic compartment 1] + AMP [generic compartment 2] <=> ADP [generic compartment 2] + AMP [generic compartment 1]. Genes: slc25a42
- propanoate [generic compartment 1] + 2 Na(+) [generic compartment 1] <=> propanoate [generic compartment 2] + 2 Na(+) [generic compartment 2]. Genes: slc5a8l
- acetate [generic compartment 1] + 2 Na(+) [generic compartment 1] <=> acetate [generic compartment 2] + 2 Na(+) [generic compartment 2]. Genes: slc5a8l
- 2 Na(+) [generic compartment 1] + butanoate [generic compartment 1] <=> 2 Na(+) [generic compartment 2] + butanoate [generic compartment 2]. Genes: slc5a8l
- nicotinate [generic compartment 1] + 2 Na(+) [generic compartment 1] <=> nicotinate [generic compartment 2] + 2 Na(+) [generic compartment 2]. Genes: slc5a8l
- (R)-3-hydroxybutanoate [generic compartment 1] + 2 Na(+) [generic compartment 1] <=> (R)-3-hydroxybutanoate [generic compartment 2] + 2 Na(+) [generic compartment 2]. Genes: slc5a8l
- 2 Na(+) [generic compartment 1] + acetoacetate [generic compartment 1] <=> 2 Na(+) [generic compartment 2] + acetoacetate [generic compartment 2]. Genes: slc5a8l
- 2 Na(+) [generic compartment 1] + 4-methyl-2-oxopentanoate [generic compartment 1] <=> 2 Na(+) [generic compartment 2] + 4-methyl-2-oxopentanoate [generic compartment 2]. Genes: slc5a8l
- H(+) (translocated) [generic compartment 1] + (S)-malate [generic compartment 2] + phosphate [generic compartment 1] <=> H(+) (translocated) [generic compartment 2] + (S)-malate [generic compartment 1] + phosphate [generic compartment 2]. Genes: slc25a8
- H(+) (translocated) [generic compartment 1] + oxaloacetate [generic compartment 2] + phosphate [generic compartment 1] <=> H(+) (translocated) [generic compartment 2] + oxaloacetate [generic compartment 1] + phosphate [generic compartment 2]. Genes: slc25a8
- H(+) (translocated) [generic compartment 1] + L-aspartate [generic compartment 2] + phosphate [generic compartment 1] <=> H(+) (translocated) [generic compartment 2] + L-aspartate [generic compartment 1] + phosphate [generic compartment 2]. Genes: slc25a8
- H(+) (translocated) [generic compartment 1] + malonate [generic compartment 2] + phosphate [generic compartment 1] <=> H(+) (translocated) [generic compartment 2] + malonate [generic compartment 1] + phosphate [generic compartment 2]. Genes: slc25a8
- H(+) (translocated) [generic compartment 1] + sulfate [generic compartment 2] + phosphate [generic compartment 1] <=> H(+) (translocated) [generic compartment 2] + sulfate [generic compartment 1] + phosphate [generic compartment 2]. Genes: slc25a8
- H(+) (translocated) [generic compartment 1] + ADP [generic compartment 1] + ATP [generic compartment 2] + Mg(2+) [generic compartment 2] <=> H(+) (translocated) [generic compartment 2] + ADP [generic compartment 2] + ATP [generic compartment 1] + Mg(2+) [generic compartment 1]. Genes: slc25a24
- ADP [generic compartment 1] + diphosphate [generic compartment 2] <=> ADP [generic compartment 2] + diphosphate [generic compartment 1]. Genes: slc25a24
- H(+) (translocated) [generic compartment 1] + ADP [generic compartment 1] + dAMP [generic compartment 2] <=> H(+) (translocated) [generic compartment 2] + ADP [generic compartment 2] + dAMP [generic compartment 1]. Genes: slc25a24
- H(+) (translocated) [generic compartment 1] + 3'-AMP [generic compartment 2] + ADP [generic compartment 1] <=> H(+) (translocated) [generic compartment 2] + 3'-AMP [generic compartment 1] + ADP [generic compartment 2]. Genes: slc25a24
- dAMP [generic compartment 1] + phosphate [generic compartment 2] <=> dAMP [generic compartment 2] + phosphate [generic compartment 1]. Genes: slc25a24
- 3'-AMP [generic compartment 1] + phosphate [generic compartment 2] <=> 3'-AMP [generic compartment 2] + phosphate [generic compartment 1]. Genes: slc25a24
- H(+) (translocated) [generic compartment 1] + dADP [generic compartment 1] + phosphate [generic compartment 2] <=> H(+) (translocated) [generic compartment 2] + dADP [generic compartment 2] + phosphate [generic compartment 1]. Genes: slc25a24
- H(+) (translocated) [generic compartment 1] + a 1-acyl-sn-glycero-3-phosphocholine [generic compartment 1] <=> H(+) (translocated) [generic compartment 2] + a 1-acyl-sn-glycero-3-phosphocholine [generic compartment 2]. Genes: spns1
- H(+) (translocated) [generic compartment 1] + a 1-acyl-sn-glycero-3-phosphoethanolamine [generic compartment 1] <=> H(+) (translocated) [generic compartment 2] + a 1-acyl-sn-glycero-3-phosphoethanolamine [generic compartment 2]. Genes: spns1
- H(+) (translocated) [generic compartment 1] + a 1-O-(1Z-alkenyl)-sn-glycero-3-phosphocholine [generic compartment 1] <=> H(+) (translocated) [generic compartment 2] + a 1-O-(1Z-alkenyl)-sn-glycero-3-phosphocholine [generic compartment 2]. Genes: spns1
- H(+) (translocated) [generic compartment 1] + a 1-O-(1Z-alkenyl)-sn-glycero-3-phosphoethanolamine [generic compartment 1] <=> H(+) (translocated) [generic compartment 2] + a 1-O-(1Z-alkenyl)-sn-glycero-3-phosphoethanolamine [generic compartment 2]. Genes: spns1
- sulfate [generic compartment 1] + chloride [generic compartment 2] <=> sulfate [generic compartment 2] + chloride [generic compartment 1]. Genes: slc26a5
- bromide [generic compartment 1] <=> bromide [generic compartment 2]. Genes: slc5a8l
- 2 H(+) (translocated) [generic compartment 1] + glycyl-L-leucine [generic compartment 1] <=> 2 H(+) (translocated) [generic compartment 2] + glycyl-L-leucine [generic compartment 2]. Genes: slc15a2
- 2 H(+) (translocated) [generic compartment 1] + glycyl-L-lysine [generic compartment 1] <=> 2 H(+) (translocated) [generic compartment 2] + glycyl-L-lysine [generic compartment 2]. Genes: slc15a2
- 3 H(+) (translocated) [generic compartment 1] + glycyl-L-glutamate [generic compartment 1] <=> 3 H(+) (translocated) [generic compartment 2] + glycyl-L-glutamate [generic compartment 2]. Genes: slc15a2
- 2 H(+) (translocated) [generic compartment 1] + a dipeptide [generic compartment 1] <=> 2 H(+) (translocated) [generic compartment 2] + a dipeptide [generic compartment 2]. Genes: slc15a2
- 2 H(+) (translocated) [generic compartment 1] + L-alanyl-L-alanine [generic compartment 1] <=> 2 H(+) (translocated) [generic compartment 2] + L-alanyl-L-alanine [generic compartment 2]. Genes: slc15a2
- 2 H(+) (translocated) [generic compartment 1] + an L-amino acid tripeptide [generic compartment 1] <=> 2 H(+) (translocated) [generic compartment 2] + an L-amino acid tripeptide [generic compartment 2]. Genes: slc15a2
- 2 H(+) (translocated) [generic compartment 1] + carnosine [generic compartment 1] <=> 2 H(+) (translocated) [generic compartment 2] + carnosine [generic compartment 2]. Genes: slc15a2
- 3 H(+) (translocated) [generic compartment 1] + N-acetyl-D-muramoyl-L-alanyl-D-isoglutamine [generic compartment 1] <=> 3 H(+) (translocated) [generic compartment 2] + N-acetyl-D-muramoyl-L-alanyl-D-isoglutamine [generic compartment 2]. Genes: slc15a2
- L-alpha-aminoacyl-L-arginine [generic compartment 1] <=> L-alpha-aminoacyl-L-arginine [generic compartment 2]. Genes: mfsd1
- L-arginyl-L-alpha-amino acid [generic compartment 1] <=> L-arginyl-L-alpha-amino acid [generic compartment 2]. Genes: mfsd1
- L-alpha-aminoacyl-L-histidine [generic compartment 1] <=> L-alpha-aminoacyl-L-histidine [generic compartment 2]. Genes: mfsd1
- L-histidyl-L-alpha-amino acid [generic compartment 1] <=> L-histidyl-L-alpha-amino acid [generic compartment 2]. Genes: mfsd1
- L-alpha-aminoacyl-L-lysine [generic compartment 1] <=> L-alpha-aminoacyl-L-lysine [generic compartment 2]. Genes: mfsd1
- L-lysyl-L-alpha-amino acid [generic compartment 1] <=> L-lysyl-L-alpha-amino acid [generic compartment 2]. Genes: mfsd1
- L-arginyl-glycine [generic compartment 1] <=> L-arginyl-glycine [generic compartment 2]. Genes: mfsd1
- L-histidyl-glycine [generic compartment 1] <=> L-histidyl-glycine [generic compartment 2]. Genes: mfsd1
- L-lysyl-L-alanine [generic compartment 1] <=> L-lysyl-L-alanine [generic compartment 2]. Genes: mfsd1
- L-lysyl-L-lysine [generic compartment 1] <=> L-lysyl-L-lysine [generic compartment 2]. Genes: mfsd1
- L-lysyl-glycine [generic compartment 1] <=> L-lysyl-glycine [generic compartment 2]. Genes: mfsd1
- L-aspartyl-L-lysine [generic compartment 1] <=> L-aspartyl-L-lysine [generic compartment 2]. Genes: mfsd1
- L-alanyl-L-lysine [generic compartment 1] <=> L-alanyl-L-lysine [generic compartment 2]. Genes: mfsd1
- L-alanine [generic compartment 1] + Na(+) [generic compartment 1] <=> L-alanine [generic compartment 2] + Na(+) [generic compartment 2]. Genes: slc38a2
- L-lysine [generic compartment 1] + L-arginine [generic compartment 2] <=> L-lysine [generic compartment 2] + L-arginine [generic compartment 1]. Genes: slc7a6
- L-arginine [generic compartment 1] <=> L-arginine [generic compartment 2]. Genes: slc7a2
- L-asparagine [generic compartment 1] + Na(+) [generic compartment 1] <=> L-asparagine [generic compartment 2] + Na(+) [generic compartment 2]. Genes: slc38a2 or slc38a7
- L-asparagine [generic compartment 1] <=> L-asparagine [generic compartment 2]. Genes: slc38a9
- nucleoside-diphosphate kinase: ADP [generic compartment 1] + ATP [generic compartment 2] <=> ADP [generic compartment 2] + ATP [generic compartment 1]. Genes: slc25a42. EC 2.7.4.6
- Na(+) [generic compartment 1] + butanoate [generic compartment 1] <=> Na(+) [generic compartment 2] + butanoate [generic compartment 2]. Genes: slc5a12
- Ca(2+) [generic compartment 1] <=> Ca(2+) [generic compartment 2]. Genes: grid2 or grik2 or p2rx4a or tpcn2 or trpm2 or mcu or si:229d2.1 or tmc2a. EC 3.6.3.8
- cholesterol [generic compartment 1] <=> cholesterol [generic compartment 2]. Genes: tmem41b or vmp1 or npc2.1 or stard3 or star
- citrate [generic compartment 1] + succinate [generic compartment 2] <=> citrate [generic compartment 2] + succinate [generic compartment 1]. Genes: slc25a1a or slc25a1b
- citrate [generic compartment 1] + (S)-malate [generic compartment 2] <=> citrate [generic compartment 2] + (S)-malate [generic compartment 1]. Genes: slc25a1a or slc25a1b
- citrate [generic compartment 1] + phosphoenolpyruvate [generic compartment 2] <=> citrate [generic compartment 2] + phosphoenolpyruvate [generic compartment 1]. Genes: slc25a1a or slc25a1b
- chloride [generic compartment 1] <=> chloride [generic compartment 2]. Genes: cftr or glra1 or glra2 or pacc1 or slc5a8l or ttyh3b or slc25a8 or slc17a6b or slc17a6a or slc17a8
- creatine [generic compartment 1] <=> creatine [generic compartment 2]. Genes: slc16a12
- glycochenodeoxycholate [generic compartment 1] <=> glycochenodeoxycholate [generic compartment 2]. Genes: slc51a
- ADP [generic compartment 1] + dADP [generic compartment 2] <=> ADP [generic compartment 2] + dADP [generic compartment 1]. Genes: slc25a42 or slc25a24
- ethanolamine [generic compartment 1] <=> ethanolamine [generic compartment 2]. Genes: flvcr2a or Mfsd7c-b
- Fe(2+) [generic compartment 1] <=> Fe(2+) [generic compartment 2]. Genes: slc25a37 or slc25a28 or slc40a1
- H(+) (translocated) [generic compartment 1] + folate [generic compartment 1] <=> H(+) (translocated) [generic compartment 2] + folate [generic compartment 2]. Genes: slc46a1
